# DNA damage response > nucleotide excision repair (NER) > XPF-ERCC1 DNA repair endonuclease complex > endonuclease component XPF

Organism: Erigeron canadensis
Source: MapMan bin assignment (PLAZA 5.0)

Genes assigned to this bin (1):
- ECA246G2103

Identifier: 14.6.4.1
Parent bin: DNA damage response > nucleotide excision repair (NER) > XPF-ERCC1 DNA repair endonuclease complex
